DNA replication in Sphingomicrobium lutaoense

Class: Genetic information processing. Proteins placed by automatic annotation (unreviewed entries).

Member: ribonucleoside-diphosphate reductase (EC 1.17.4.1). Genes: FHS50_001542 (A0A839YZG6), FHS50_001538 (A0A839Z4G9)
  a 2'-deoxyribonucleoside 5'-diphosphate + [thioredoxin]-disulfide + H2O = a ribonucleoside 5'-diphosphate + [thioredoxin]-dithiol [RHEA:23252]
